Organism: Microcaecilia unicolor. Proteins placed by automatic annotation (unreviewed entries).

Sub-pathway: S-methyl-5-thio-alpha-D-ribose 1-phosphate from S-methyl-5'-thioadenosine (phosphorylase route)
Step 1 of 1: S-methyl-5'-thioadenosine phosphorylase (EC 2.4.2.28). Genes: MTAP (A0A6P7XDP5)
  S-methyl-5'-thioadenosine + phosphate = 5-(methylsulfanyl)-alpha-D-ribose 1-phosphate + adenine [RHEA:11852]

Sub-pathway: L-methionine from S-methyl-5-thio-alpha-D-ribose 1-phosphate
Step 1 of 6: S-methyl-5-thioribose-1-phosphate isomerase (EC 5.3.1.23). Genes: MRI1 (A0A6P7XHS4)
  5-(methylsulfanyl)-alpha-D-ribose 1-phosphate = 5-(methylsulfanyl)-D-ribulose 1-phosphate [RHEA:19989]
Step 2 of 6: methylthioribulose 1-phosphate dehydratase (EC 4.2.1.109). Genes: APIP (A0A6P7XMP8)
  5-(methylsulfanyl)-D-ribulose 1-phosphate = 5-methylsulfanyl-2,3-dioxopentyl phosphate + H2O [RHEA:15549]
Step 3 of 6: acireductone synthase (EC 3.1.3.77). Genes: ENOPH1 (A0A6P7X6A9)
  5-methylsulfanyl-2,3-dioxopentyl phosphate + H2O = 1,2-dihydroxy-5-(methylsulfanyl)pent-1-en-3-one + phosphate [RHEA:21700]
Step 5 of 6: acireductone dioxygenase (Ni(2+)-requiring) (EC 1.13.11.53); acireductone dioxygenase (Fe(2+)-requiring) (EC 1.13.11.54). Genes: LOC115459133 (A0A6P7WUK9)
  1,2-dihydroxy-5-(methylsulfanyl)pent-1-en-3-one + O2 = 3-(methylsulfanyl)propanoate + CO + formate + 2 H(+) [RHEA:14161]
  1,2-dihydroxy-5-(methylsulfanyl)pent-1-en-3-one + O2 = 4-methylsulfanyl-2-oxobutanoate + formate + 2 H(+) [RHEA:24504]

Pathway: L-methionine biosynthesis via salvage pathway (amino-acid biosynthesis) in Microcaecilia unicolor.
